Organism: Medicago truncatula
Source: MapMan bin assignment (PLAZA 5.0)

Genes assigned to this bin (1):
- Medtr3g110098

MapMan bin: Protein translocation > endoplasmic reticulum > co-translational insertion system > SRP (signal recognition particle) complex > component SRP14
Identifier: 23.3.1.1.4
Parent bin: Protein translocation > endoplasmic reticulum > co-translational insertion system > SRP (signal recognition particle) complex
